MapMan bin: DNA damage response > DNA damage sensing and signalling > DNA damage response regulator (SOG1)
Species: Malus domestica
Database: MapMan bin assignment (PLAZA 5.0)
Identifier: 14.1.2
Parent bin: DNA damage response > DNA damage sensing and signalling

Genes assigned to this bin (4):
MD09G1023600, MD13G1046600, MD16G1048300, MD17G1023100
